Organism: Boechera stricta
Source: PlantRegMap
Method: promoter motif matches that lie in conserved elements or pass the FunTFBS conservation filter

Targets with a functional binding site (FunTFBS) (90):
Bostr.23794s0867, Bostr.3640s0141, Bostr.26613s0008, Bostr.2902s0216, Bostr.22157s0146, Bostr.10089s0018, Bostr.19424s0777, Bostr.26527s0334, Bostr.26959s0070, Bostr.2902s0037, Bostr.10273s0032, Bostr.25219s0559, Bostr.1460s0202, Bostr.2128s0172, Bostr.25463s0146, Bostr.5325s0018, Bostr.13129s0488, Bostr.7867s0753, Bostr.23172s0001, Bostr.6864s0168, Bostr.9345s0067, Bostr.12659s0379, Bostr.22157s0101, Bostr.6864s0158, Bostr.3148s0072,
Bostr.26527s0051, Bostr.10273s0234, Bostr.15654s0004, Bostr.29223s0168, Bostr.18473s0193, Bostr.26833s0733, Bostr.22252s0012, Bostr.29827s0110, Bostr.0568s0122, Bostr.0597s0187, Bostr.28625s0134, Bostr.25542s0227, Bostr.7903s0133, Bostr.15697s0007, Bostr.29223s0196, Bostr.13129s0467, Bostr.7200s0146, Bostr.3288s0141, Bostr.0556s0276, Bostr.23794s0475, Bostr.23794s0567, Bostr.4824s0045, Bostr.28243s0060, Bostr.7867s1412, Bostr.0568s0268,
Bostr.28625s0279, Bostr.26527s0216, Bostr.19424s0143, Bostr.26833s0420, Bostr.0124s0186, Bostr.27991s0094, Bostr.12302s0141, Bostr.19424s1061, Bostr.13671s0123, Bostr.7867s1489, Bostr.6864s0106, Bostr.26833s0449, Bostr.25219s0546, Bostr.6251s0127, Bostr.10689s0094, Bostr.24513s0184, Bostr.24513s0217, Bostr.25542s0102, Bostr.23794s0544, Bostr.25849s0018, Bostr.4824s0044, Bostr.0568s0459, Bostr.26675s0133, Bostr.1460s0124, Bostr.20129s0382,
Bostr.26833s0715, Bostr.17584s0011, Bostr.26675s0314, Bostr.3288s0057, Bostr.0568s0243, Bostr.26527s0167, Bostr.18473s0112, Bostr.7128s0224, Bostr.7128s0289, Bostr.12659s0167, Bostr.7128s0223, Bostr.7867s1411, Bostr.0568s0154, Bostr.17775s0019, Bostr.2902s0038

Targets with a motif in a conserved element (247):
Bostr.20505s0098, Bostr.7867s1477, Bostr.29223s0199, Bostr.30275s0339, Bostr.9638s0058, Bostr.2128s0149, Bostr.19424s1101, Bostr.27991s0196, Bostr.28794s0021, Bostr.24513s0073, Bostr.2570s0001, Bostr.7867s0964, Bostr.30057s0006, Bostr.2570s0051, Bostr.7128s0280, Bostr.26527s0155, Bostr.20910s0002, Bostr.13129s0047, Bostr.0556s0017, Bostr.0556s0611, Bostr.7867s0367, Bostr.10273s0344, Bostr.20129s0237, Bostr.7867s1428, Bostr.7867s0888,
Bostr.15697s0094, Bostr.25993s0184, Bostr.23794s0590, Bostr.0697s0045, Bostr.26833s0007, Bostr.15697s0039, Bostr.13158s0200, Bostr.19424s0565, Bostr.26833s0440, Bostr.23794s0413, Bostr.19424s0546, Bostr.7867s1413, Bostr.20129s0278, Bostr.25463s0211, Bostr.26527s0447, Bostr.3288s0110, Bostr.25993s0311, Bostr.29827s0290, Bostr.2902s0173, Bostr.2128s0131, Bostr.25463s0177, Bostr.7903s0014, Bostr.2983s0103, Bostr.26833s0641, Bostr.7867s0963,
Bostr.25993s0365, Bostr.9345s0009, Bostr.19424s0904, Bostr.19424s0155, Bostr.13671s0161, Bostr.0556s0396, Bostr.0124s0111, Bostr.13129s0379, Bostr.23794s0453, Bostr.22252s0277, Bostr.0556s0508, Bostr.7867s1361, Bostr.26527s0076, Bostr.2570s0209, Bostr.12659s0158, Bostr.28794s0020, Bostr.2570s0048, Bostr.7128s0379, Bostr.10199s0132, Bostr.24513s0080, Bostr.26959s0074, Bostr.10273s0384, Bostr.7867s0669, Bostr.12302s0083, Bostr.13208s0023,
Bostr.0568s0569, Bostr.7867s1037, Bostr.7867s0998, Bostr.13175s0070, Bostr.12659s0339, Bostr.28625s0188, Bostr.25463s0016, Bostr.12863s0002, Bostr.26833s0267, Bostr.11793s0068, Bostr.5325s0008, Bostr.18351s0444, Bostr.30057s0024, Bostr.2902s0170, Bostr.19424s0988, Bostr.19424s0272, Bostr.0124s0194, Bostr.10273s0483, Bostr.28625s0254, Bostr.0568s0568, Bostr.6864s0074, Bostr.13671s0257, Bostr.15654s0049, Bostr.0697s0055, Bostr.7867s0152,
Bostr.15697s0224, Bostr.18351s0361, Bostr.2902s0159, Bostr.26675s0387, Bostr.6864s0205, Bostr.12659s0056, Bostr.7128s0528, Bostr.25494s0015, Bostr.2570s0301, Bostr.7867s0602, Bostr.10064s0029, Bostr.26833s0625, Bostr.7867s1366, Bostr.23794s0432, Bostr.23794s0415, Bostr.26833s0422, Bostr.20129s0080, Bostr.26675s0264, Bostr.25993s0290, Bostr.6864s0202, Bostr.10689s0135, Bostr.15774s0256, Bostr.26527s0091, Bostr.26675s0042, Bostr.7867s0987,
Bostr.29044s0043, Bostr.28625s0145, Bostr.30275s0184, Bostr.26527s0103, Bostr.22252s0282, Bostr.22252s0011, Bostr.19424s0600, Bostr.25993s0539, Bostr.13129s0134, Bostr.2021s0034, Bostr.20129s0450, Bostr.10689s0136, Bostr.13129s0189, Bostr.29223s0015, Bostr.7867s0864, Bostr.13158s0123, Bostr.25993s0300, Bostr.10273s0417, Bostr.19046s0033, Bostr.25463s0300, Bostr.5763s0033, Bostr.25993s0372, Bostr.26527s0116, Bostr.7867s1110, Bostr.24513s0101,
Bostr.26959s0047, Bostr.13671s0396, Bostr.25542s0123, Bostr.7867s1573, Bostr.20055s0073, Bostr.29044s0064, Bostr.14419s0045, Bostr.26833s0831, Bostr.7867s0737, Bostr.25993s0592, Bostr.10273s0156, Bostr.7365s0014, Bostr.2902s0247, Bostr.27895s0052, Bostr.15697s0314, Bostr.10273s0128, Bostr.10040s0151, Bostr.2902s0326, Bostr.30275s0337, Bostr.25993s0371, Bostr.0556s0773, Bostr.18351s0015, Bostr.26675s0215, Bostr.6864s0040, Bostr.25219s0126,
Bostr.10273s0377, Bostr.26959s0017, Bostr.20903s0056, Bostr.26527s0352, Bostr.20129s0046, Bostr.23794s0098, Bostr.29827s0016, Bostr.0568s0411, Bostr.3640s0076, Bostr.26833s0129, Bostr.0597s0141, Bostr.10199s0138, Bostr.7200s0045, Bostr.25219s0413, Bostr.25219s0494, Bostr.9638s0090, Bostr.23794s0670, Bostr.7867s0764, Bostr.26833s0082, Bostr.11793s0090, Bostr.20129s0463, Bostr.7867s0220, Bostr.12659s0164, Bostr.10064s0028, Bostr.8819s0097,
Bostr.7867s1544, Bostr.26833s0466, Bostr.23794s0443, Bostr.13158s0184, Bostr.10273s0418, Bostr.29246s0025, Bostr.6251s0042, Bostr.2021s0039, Bostr.7867s0693, Bostr.12659s0206, Bostr.18351s0121, Bostr.13158s0179, Bostr.0556s0373, Bostr.30275s0054, Bostr.7867s1541, Bostr.26833s0549, Bostr.5022s0052, Bostr.7867s1268, Bostr.2983s0169, Bostr.20129s0328, Bostr.12659s0414, Bostr.26527s0474, Bostr.0556s0655, Bostr.11793s0133, Bostr.25463s0235,
Bostr.22157s0059, Bostr.25993s0176, Bostr.7200s0114, Bostr.7128s0697, Bostr.6251s0108, Bostr.10689s0054, Bostr.2128s0031, Bostr.15774s0228, Bostr.15697s0246, Bostr.2902s0312, Bostr.2570s0244, Bostr.26833s0214, Bostr.10199s0070, Bostr.25993s0107, Bostr.7867s1235, Bostr.7128s0094, Bostr.2902s0388, Bostr.19424s0024, Bostr.1460s0107, Bostr.7867s1565, Bostr.22157s0096, Bostr.26527s0473

Regulon: Bostr.0556s0034 targets
